Organism: Draconibacterium sediminis. Proteins placed by automatic annotation (unreviewed entries).

Sub-pathway: sn-glycerol 3-phosphate from glycerol
Step 1 of 1: glycerol kinase (EC 2.7.1.30). Genes: glpK (LH29_07360, A0A0D8JEI8)
  glycerol + ATP = sn-glycerol 3-phosphate + ADP + H(+) [RHEA:21644]

Pathway: glycerol degradation via glycerol kinase pathway (polyol metabolism) in Draconibacterium sediminis.
